Plastoquinone biosynthesis in Medicago truncatula

Organism: Medicago truncatula. PlantSEED functional roles with their genes and reactions; genes were assigned by protein similarity to curated Arabidopsis enzymes.

Aspartate aminotransferase (EC 2.6.1.1)
  genes: Medtr3g110065.1, Medtr4g080140.1, Medtr4g080130.1, Medtr1g013050.1, Medtr8g091280.1, Medtr7g106830.1, Medtr1807s0010.1
  2-Oxoglutarate + L-Tyrosine <=> L-Glutamate + p-hydroxyphenylpyruvate
  2-Oxoglutarate + L-Phenylalanine <=> L-Glutamate + Phenylpyruvate
  2-Oxoglutarate + L-Aspartate <=> L-Glutamate + Oxaloacetate
Histidinol-phosphate aminotransferase (EC 2.6.1.9)
  genes: Medtr6g033540.1, Medtr6g033600.1
  2-Oxoglutarate + L-histidinol-phosphate <=> L-Glutamate + imidazole acetol-phosphate
  2-Oxoglutarate + L-Tyrosine <=> L-Glutamate + p-hydroxyphenylpyruvate
Tyrosine aminotransferase (EC 2.6.1.5)
  genes: Medtr8g061360.1, Medtr2g090615.1
  2-Oxoglutarate + L-Tyrosine <=> L-Glutamate + p-hydroxyphenylpyruvate
4-hydroxyphenylpyruvate dioxygenase (EC 1.13.11.27)
  genes: Medtr5g090990.1, Medtr1g022325.1, Medtr5g091060.1, Medtr5g090980.1
  O2 + p-hydroxyphenylpyruvate => CO2 + Homogentisate
Homogentisate solanesyltransferase (EC 2.5.-)
  genes: Medtr1g054305.1
  H+ + Homogentisate + Solanesyl diphosphate => CO2 + PPi + 2-Methyl-6-solanyl-1,4-benzoquinol
2-methyl-6-solanyl-1,4-benzoquinone methyltransferase, eukaryotic type
  genes: Medtr1g071110.1, Medtr1g076570.1
  S-Adenosyl-L-methionine + 2-Methyl-6-solanyl-1,4-benzoquinol <=> S-Adenosyl-homocysteine + H+ + Plastoquinol-9
Solanesyl diphosphate synthase (EC 2.5.1.85)
  genes: Medtr2g072470.1, Medtr4g095055.2
  Isopentenyldiphosphate + pendp => PPi + all-trans-Hexaprenyl diphosphate
  Isopentenyldiphosphate + Geranylgeranyl diphosphate => PPi + pendp
  Isopentenyldiphosphate + Solanesyl diphosphate => PPi + all trans Decaprenyl diphosphate
  Isopentenyldiphosphate + Farnesylfarnesylgeraniol => PPi + Solanesyl diphosphate
  Isopentenyldiphosphate + Farnesyldiphosphate => PPi + Geranylgeranyl diphosphate
  Isopentenyldiphosphate + all-trans-Heptaprenyl diphosphate => PPi + Farnesylfarnesylgeraniol
  Isopentenyldiphosphate + all-trans-Hexaprenyl diphosphate => PPi + all-trans-Heptaprenyl diphosphate

Class: Cofactors

MetaCyc pathways covered: plastoquinol-9 biosynthesis I; 4-hydroxyphenylpyruvate biosynthesis